UMP biosynthesis via salvage pathway in Alteromonas portus

Class: Pyrimidine metabolism. Proteins placed by automatic annotation (unreviewed entries).

Sub-pathway: UMP from uracil
Step 1 of 1: uracil phosphoribosyltransferase (EC 2.4.2.9). Genes: upp (E5672_10465, A0A4U0ZFU2)
  UMP + diphosphate = 5-phospho-alpha-D-ribose 1-diphosphate + uracil [RHEA:13017]

Sub-pathway: UMP from uridine
Step 1 of 1: uridine/cytidine kinase (EC 2.7.1.48). Genes: E5672_19295 (A0A4U0ZFS6)
  cytidine + ATP = CMP + ADP + H(+) [RHEA:24674]
  uridine + ATP = UMP + ADP + H(+) [RHEA:16825]
